Pyridoxamine anabolism

Organism: Oryza australiensis
Source: Plant Reactome R-OAU-1119303

Inferred computationally, by protein orthology, from the curated rice pathway; names of forms and residue numbers follow that pathway's proteins.

Parent pathway: Cofactor biosyntheses

Steps:

Step 1: Pyridoxal kinase
Reaction: ATP + PXL → ADP + PXLP
Location: cytosol
Enzyme or catalyst: AuLcomp28247_c0_seq1, pyridoxal kinase activity (EC 2.7.1.35)
Where:
  PXL = pyridoxal
  PXLP = pyridoxal 5'-phosphate(2-)

Participating genes (1): AuLcomp28247_c0_seq1